Organism: Planosporangium mesophilum. Proteins placed by automatic annotation (unreviewed entries).

Member: long-chain-acyl-CoA dehydrogenase (EC 1.3.8.8); medium-chain acyl-CoA dehydrogenase (EC 1.3.8.7). Genes: Pme01_41930 (A0A8J3TFK5)
  a long-chain 2,3-saturated fatty acyl-CoA + oxidized [electron-transfer flavoprotein] + H(+) = a long-chain (2E)-enoyl-CoA + reduced [electron-transfer flavoprotein] [RHEA:17721]
  a medium-chain 2,3-saturated fatty acyl-CoA + oxidized [electron-transfer flavoprotein] + H(+) = a medium-chain (2E)-enoyl-CoA + reduced [electron-transfer flavoprotein] [RHEA:14477]
  a 2,3-saturated acyl-CoA + A = a 2,3-dehydroacyl-CoA + AH2 [RHEA:48608]
Member: 3-hydroxyacyl-CoA dehydrogenase (EC 1.1.1.35). Genes: Pme01_00770 (A0A8J3WXP9), Pme01_36620 (A0A8J3X156)
  a (3S)-3-hydroxyacyl-CoA + NAD(+) = a 3-oxoacyl-CoA + NADH + H(+) [RHEA:22432]

Pathway: fatty acid beta-oxidation (lipid metabolism) in Planosporangium mesophilum.
